[NiFe] hydrogenase maturation in Thiospirillum jenense

Class: Protein modification. Proteins placed by automatic annotation (unreviewed entries).

Member. Genes: hypF (HUK38_06580, A0A839HES7)
  C-terminal L-cysteinyl-[HypE protein] + carbamoyl phosphate + ATP + H2O = C-terminal S-carboxamide-L-cysteinyl-[HypE protein] + AMP + phosphate + diphosphate + H(+) [RHEA:55636]
